A KEGG organism pathway
Organism: Desulfovibrio mangrovi (Prokaryotes > Bacteria > Thermodesulfobacteriota > Desulfovibrio)
Derived from the reference map by orthology, which does not show that the pathway is active here.
Only part of this genome's gene assignments is listed here.

Interactions and regulation (reference wiring, genes placed by orthology):
  Key: -> activation, -| inhibition, => induced expression, =| repressed expression, --- binding, -+- dissociation, ..> indirect effect, -/- lost interaction, ... state change.
  Orthophosphate is linked to N1030_12175 [phoR] (relation type not given)
  Zinc cation/Lead is linked to N1030_12125 [zraS] (relation type not given)
  Nitrogen is linked to N1030_16565 [ntrY] (relation type not given)
  the complex of N1030_05495 [cheA]/N1030_05700 [cheA]/N1030_10675 [cheA] + N1030_03125 [mcp] group (N1030_03125 [mcp], N1030_03585 [mcp], N1030_07650 [mcp], N1030_07710 [mcp], N1030_09095 [mcp], N1030_09400 [mcp], N1030_09775 [mcp], N1030_09850 [mcp], N1030_10210 [mcp], N1030_10705 [mcp], N1030_10780 [mcp], N1030_11825 [mcp], N1030_11960 [mcp], N1030_12010 [mcp], N1030_12180 [mcp], N1030_14555 [mcp], N1030_14560 [mcp], N1030_15980 [mcp], N1030_15985 [mcp], N1030_16975 [mcp], N1030_17595 [mcp]) + N1030_05175 [cheW]/N1030_05505 [cheW]/N1030_16895 [cheW] -> N1030_04080 [cheY] group (N1030_04080 [cheY], N1030_05500 [cheY], N1030_05705 [cheY], N1030_09995 [cheY], N1030_10685 [cheY], N1030_14755 [cheY]); N1030_05525 [cheB]/N1030_05690 [cheB]/N1030_12305 [cheB]; N1030_06855 [cheV] group (N1030_06855 [cheV], N1030_09885 [cheV], N1030_14720 [cheV], N1030_16320 [cheV]) (phosphorylation)
  N1030_05525 [cheB]/N1030_05690 [cheB]/N1030_12305 [cheB] -| N1030_03125 [mcp] group (demethylation)
  N1030_05515 [cheR] group (N1030_05515 [cheR], N1030_05695 [cheR], N1030_08045 [cheR], N1030_12300 [cheR]) -> N1030_03125 [mcp] group (methylation)
  flgM -| N1030_14760 [fliA]

Genes:
  N1030_12530: cytochrome ubiquinol oxidase subunit I [K00425; EC 7.1.1.7]
  cydB (N1030_12525): cytochrome d ubiquinol oxidase subunit II [K00426; EC 7.1.1.7]
  N1030_05515: protein-glutamate O-methyltransferase CheR [K00575; EC 2.1.1.80]
  N1030_05695: protein-glutamate O-methyltransferase CheR [K00575; EC 2.1.1.80]
  N1030_08045: protein-glutamate O-methyltransferase CheR [K00575; EC 2.1.1.80]
  N1030_12300: protein-glutamate O-methyltransferase CheR [K00575; EC 2.1.1.80]
  glnD (N1030_02115): [protein-PII] uridylyltransferase [K00990; EC 2.7.7.59]
  N1030_06190: alkaline phosphatase [K01077; EC 3.1.3.1]
  N1030_10480: alkaline phosphatase [K01077; EC 3.1.3.1]
  N1030_11965: glutamine synthetase family protein [K01915; EC 6.3.1.2]
  N1030_12110: glutamine synthetase III [K01915; EC 6.3.1.2]
  cpaB (N1030_07405): Flp pilus assembly protein CpaB [K02279]
  cpaB (N1030_09710): Flp pilus assembly protein CpaB [K02279]
  N1030_07410: type II and III secretion system protein family protein [K02280]
  N1030_09715: type II and III secretion system protein family protein [K02280]
  N1030_09725: response regulator [K02282]
  N1030_07440: CpaF family protein [K02283; EC 7.4.2.8]
  N1030_09730: CpaF family protein [K02283; EC 7.4.2.8]
  flgM (N1030_15580): flagellar biosynthesis anti-sigma factor FlgM [K02398]
  N1030_14760: FliA\/WhiG family RNA polymerase sigma factor [K02405]
  N1030_04150: flagellin [K02406]
  N1030_05550: flagellin [K02406]
  N1030_06820: flagellin [K02406]
  N1030_07375: flagellin [K02406]
  N1030_15975: flagellin [K02406]
  N1030_02465: MotA\/TolQ\/ExbB proton channel family protein [K02556]
  N1030_04190: MotA\/TolQ\/ExbB proton channel family protein [K02556]
  N1030_09980: MotA\/TolQ\/ExbB proton channel family protein [K02556]
  N1030_11435: motility protein A [K02556]
  N1030_02590: sigma 54-interacting transcriptional regulator [K02584]
  N1030_03515: sigma 54-interacting transcriptional regulator [K02584]
  N1030_07275: sigma 54-interacting transcriptional regulator [K02584]
  N1030_07395: Flp family type IVb pilin [K02651]
  N1030_09695: Flp family type IVb pilin [K02651]
  N1030_09700: Flp family type IVb pilin [K02651]
  rpoN (N1030_04535): RNA polymerase sigma-54 factor [K03092]
  N1030_03125: Cache 3\/Cache 2 fusion domain-containing protein [K03406]
  N1030_03585: methyl-accepting chemotaxis protein [K03406]
  N1030_07650: methyl-accepting chemotaxis protein [K03406]
  N1030_07710: methyl-accepting chemotaxis protein [K03406]
  N1030_09095: methyl-accepting chemotaxis protein [K03406]
  N1030_09400: methyl-accepting chemotaxis protein [K03406]
  N1030_09775: methyl-accepting chemotaxis protein [K03406]
  N1030_09850: methyl-accepting chemotaxis protein [K03406]
  N1030_10210: methyl-accepting chemotaxis protein [K03406]
  N1030_10705: cache domain-containing protein [K03406]
  N1030_10780: methyl-accepting chemotaxis protein [K03406]
  N1030_11825: methyl-accepting chemotaxis protein [K03406]
  N1030_11960: methyl-accepting chemotaxis protein [K03406]
  N1030_12010: methyl-accepting chemotaxis protein [K03406]
  N1030_12180: methyl-accepting chemotaxis protein [K03406]
  N1030_14555: methyl-accepting chemotaxis protein [K03406]
  N1030_14560: methyl-accepting chemotaxis protein [K03406]
  N1030_15980: methyl-accepting chemotaxis protein [K03406]
  N1030_15985: methyl-accepting chemotaxis protein [K03406]
  N1030_16975: bacteriohemerythrin [K03406]
  N1030_17595: methyl-accepting chemotaxis protein [K03406]
  N1030_05495: chemotaxis protein CheA [K03407; EC 2.7.13.3]
  N1030_05700: chemotaxis protein CheA [K03407; EC 2.7.13.3]
  N1030_10675: ATP-binding protein [K03407; EC 2.7.13.3]
  N1030_05175: chemotaxis protein CheW [K03408]
  N1030_05505: chemotaxis protein CheW [K03408]
  N1030_16895: chemotaxis protein CheW [K03408]
  N1030_05525: chemotaxis response regulator protein-glutamate methylesterase [K03412; EC 3.1.1.61, 3.5.1.44]
  N1030_05690: chemotaxis response regulator protein-glutamate methylesterase [K03412; EC 3.1.1.61, 3.5.1.44]
  N1030_12305: chemotaxis protein CheB [K03412; EC 3.1.1.61, 3.5.1.44]
  N1030_04080: response regulator [K03413]
  N1030_05500: response regulator [K03413]
  N1030_05705: response regulator [K03413]
  N1030_09995: response regulator [K03413]
  N1030_10685: response regulator [K03413]
  N1030_14755: chemotaxis response regulator CheY [K03413]
  N1030_06855: chemotaxis protein [K03415]
  N1030_09885: chemotaxis protein [K03415]
  N1030_14720: chemotaxis protein [K03415]
  N1030_16320: chemotaxis protein [K03415]
  csrA (N1030_15590): carbon storage regulator [K03563]
  N1030_05030: DegQ family serine endoprotease [K04771; EC 3.4.21.107]
  N1030_05830: nickel-dependent hydrogenase large subunit [K06281; EC 1.12.99.6]
  N1030_05825: hydrogenase small subunit [K06282; EC 1.12.99.6]
  N1030_12175: ATP-binding protein [K07636; EC 2.7.13.3]
  N1030_12870: histidine kinase [K07704; EC 2.7.13.3]
  N1030_12125: ATP-binding protein [K07709; EC 2.7.13.3]
  N1030_01010: tripartite tricarboxylate transporter permease [K07793]
  N1030_01030: ATP-binding protein [K08475; EC 2.7.13.3]
  N1030_16475: sigma-54 dependent transcriptional regulator [K10941]
  N1030_13840: C4-dicarboxylate TRAP transporter substrate-binding protein [K11688]
  N1030_02570: TRAP transporter small permease [K11689]
  N1030_14545: TRAP transporter small permease subunit [K11689]
  N1030_09255: TRAP transporter large permease [K11690]
  N1030_11580: TRAP transporter large permease [K11690]
  N1030_13265: TRAP transporter large permease [K11690]
  N1030_16565: ATP-binding protein [K13598; EC 2.7.13.3]

This pathway is Two-component system - Desulfovibrio mangrovi.
KEGG pathway psyf02020
Class: Environmental Information Processing > Signal transduction
